L-kynurenine degradation in Akanthomyces lecanii RCEF 1005

Class: Amino-acid degradation. Proteins placed by automatic annotation (unreviewed entries).

Sub-pathway: L-alanine and anthranilate from L-kynurenine
Step 1 of 1: kynureninase (EC 3.7.1.3). Genes: BNA5 (LEL_00245, A0A168JPE2)
  L-kynurenine + H2O = anthranilate + L-alanine + H(+) [RHEA:16813]
  3-hydroxy-L-kynurenine + H2O = 3-hydroxyanthranilate + L-alanine + H(+) [RHEA:25143]
